Clusters of the STRING functional association network
Organism: Saccharomyces kudriavzevii IFO 1802
Each line gives the genes, then the name.

YBL098W, YCL057W, YIR030C, YJR078W, YLR231C, YGR263C, YDL181W, YDR428C, YHR137W, YJR025C -> Kynurenine metabolic process, and Dioxygenase
YBL098W, YJR078W, YLR231C, YHR137W, YJR025C -> Tryptophan catabolism
YLR201C, YGL119W, YOL008W, YPL109C, YGR255C, YDR204W, YLR253W, YOL096C, YML110C, YDR539W, YDR538W -> Ubiquinone biosynthesis, and ABC1 atypical kinase-like domain
YLR201C, YGL119W, YGR255C, YOL096C, YML110C -> Ubiquinone biosynthesis
YGR046W, YOR081C, YNL130C, YPR139C, YOR175C, YKR070W, YMR313C, YBL011W, YDR018C, YML072C, YNL169C, YJR073C, YPR113W, YBR029C, YGR008C, YPR140W, YNR008W, YCL004W, YCR048W, YKR089C, YDR284C, YGR170W, YNR019W, YBR042C, YHR100C, YMR006C, YKR067W, YOL011W, YOR245C, YDL142C, YHR123W, YIL124W -> Glycerophospholipid metabolism, and Triglyceride biosynthetic process
YGR046W, YOR081C, YPR139C, YOR175C, YKR070W, YMR313C, YBL011W, YDR018C, YPR113W, YBR029C, YPR140W, YNR008W, YCL004W, YCR048W, YKR089C, YDR284C, YNR019W, YBR042C, YHR100C, YKR067W, YOR245C, YDL142C, YIL124W -> Glycerophospholipid metabolism, and Triglyceride biosynthetic process
YOR081C, YPR139C, YOR175C, YMR313C, YBL011W, YDR018C, YNR008W, YCR048W, YKR089C, YDR284C, YNR019W, YKR067W, YOR245C, YIL124W -> O-acyltransferase activity, and Patatin-like phospholipase
YPR139C, YOR175C, YBL011W, YKR067W, YIL124W -> Glycerone-phosphate O-acyltransferase activity, and 1-acylglycerol-3-phosphate O-acyltransferase activity
YMR313C, YNR008W, YCR048W, YDR284C, YNR019W, YOR245C -> Triglyceride biosynthetic process, and Sterol O-acyltransferase activity
YPR113W, YBR029C, YPR140W, YCL004W, YBR042C, YDL142C -> Synthesis of PG, and CDP-alcohol phosphatidyltransferase
YNL130C, YNL169C, YJR073C, YGR170W, YHR123W -> Phosphatidylcholine metabolic process
YGR262C, YKR038C, YGL169W, YJL184W, YHR043C, YML036W -> EKC/KEOPS complex, and Beta-phosphoglucomutase activity
YDR135C, YLR188W, YPR201W, YLR301W, YIL013C, YDR011W -> ABC-type transporter activity, and Inorganic anion transmembrane transporter activity
YKR009C, YIR029W, SKUD_117702, YGR028W, YDL065C, YBR192W, YAL055W, YLR251W, YIR032C, YOR292C, YHR160C, YJR095W, YMR018W, YGL153W, YDR265W, YBL029C-A, YML042W, YGR239C, YKL188C, YDL212W, YDR142C, YBR041W, YMR026C, YOR100C, YJL210W, YDR329C, YER024W, YKR034W, YNL314W, YJR019C -> Mixed, incl. Microbody membrane, and Beta-oxidation of pristanoyl-CoA
YKR009C, SKUD_117702, YGR028W, YDL065C, YAL055W, YLR251W, YOR292C, YJR095W, YMR018W, YGL153W, YDR265W, YML042W, YKL188C, YDL212W, YDR142C, YBR041W, YMR026C, YOR100C, YJL210W, YDR329C, YER024W, YJR019C -> Peroxisomal transport, and Beta-oxidation of pristanoyl-CoA
YGR028W, YDL065C, YOR292C, YMR018W, YGL153W, YDR265W, YKL188C, YDR142C, YMR026C, YJL210W, YDR329C -> Peroxisomal transport
YMR018W, YGL153W, YDR265W, YDR142C, YMR026C, YJL210W -> Protein import into peroxisome matrix
YKR009C, YML042W, YDL212W, YOR100C, YER024W -> Beta-oxidation of pristanoyl-CoA, and Carnitine metabolism
YIR029W, YBR192W, YIR032C, YBL029C-A, YKR034W, YNL314W -> Allantoin catabolic process, and Transcription factor GATA
YFR033C, YKL192C, YGR112W, YBR024W, YJL166W, YLL009C, YPL172C, YPL271W, YDL227C, YML081C-A, YPL078C, YJR121W, YPR020W, YGR020C, YDR377W, YGR212W, YNR018W, YHR051W, YOR332W, YLR038C, YBR127C, YEL051W, YHR201C, YOR065W, YPL036W, YLR163C, YLR290C, YOL077W-A, YDL004W, YJR048W, YMR244C-A, YMR054W, YMR176W, YEL024W, YGL226W, YGL187C, YDR322C-A, YHR001W-A, YBR039W, YKL016C, YPR191W, YPR036W, YMR267W, YLR395C, YLR295C, YKL094W, YMR014W, YMR003W, YBR011C, YDL185W, YKL080W, YDR529C, YNL052W, YPL234C, YDR298C, YML030W, YPL132W, YML043C -> Oxidative phosphorylation
YFR033C, YKL192C, YGR112W, YBR024W, YJL166W, YLL009C, YPL172C, YHR051W, YLR038C, YOR065W, YLR163C, YLR290C, YJR048W, YMR244C-A, YEL024W, YGL226W, YGL187C, YHR001W-A, YPR191W, YLR395C, YKL094W, YMR014W, YMR003W, YDR529C, YNL052W, YPL132W, YML043C -> Respiratory electron transport, and ACP-like superfamily
YFR033C, YKL192C, YJL166W, YHR051W, YLR038C, YOR065W, YLR163C, YLR290C, YJR048W, YMR244C-A, YEL024W, YGL226W, YGL187C, YHR001W-A, YPR191W, YLR395C, YKL094W, YMR014W, YDR529C, YNL052W, YML043C -> Cytochrome complex, and Complex I biogenesis
YFR033C, YJL166W, YHR051W, YLR038C, YOR065W, YLR163C, YEL024W, YGL187C, YHR001W-A, YPR191W, YLR395C, YDR529C, YNL052W -> Cytochrome complex
YFR033C, YJL166W, YOR065W, YLR163C, YEL024W, YPR191W, YDR529C -> Respiratory chain complex III
YKL192C, YLR290C, YKL094W, YMR014W, YML043C -> Complex I biogenesis, and ACP-like superfamily
YBR024W, YLL009C, YPL172C, YMR003W, YPL132W -> Copper chaperone activity, and Heme a metabolic process
YPL271W, YDL227C, YML081C-A, YPL078C, YJR121W, YPR020W, YGR020C, YDR377W, YOR332W, YBR127C, YEL051W, YHR201C, YPL036W, YOL077W-A, YDL004W, YMR054W, YMR176W, YDR322C-A, YBR039W, YKL016C, YPR036W, YMR267W, YLR295C, YBR011C, YDL185W, YKL080W, YPL234C, YDR298C -> Proton-transporting two-sector ATPase complex
YDL227C, YGR020C, YOR332W, YBR127C, YEL051W, YHR201C, YPL036W, YMR054W, YPR036W, YMR267W, YBR011C, YDL185W, YKL080W, YPL234C -> Insulin receptor recycling, and Pyrophosphate hydrolysis
YGR020C, YOR332W, YBR127C, YEL051W, YPR036W, YDL185W, YKL080W -> Vacuolar proton-transporting V-type ATPase, V1 domain
YPL271W, YML081C-A, YPL078C, YJR121W, YPR020W, YDR377W, YDL004W, YBR039W, YKL016C, YLR295C, YDR298C -> Proton-transporting ATP synthase complex
YPL078C, YJR121W, YDL004W, YKL016C, YDR298C -> Proton-transporting ATP synthase, stator stalk, and Proton-transporting ATP synthase complex, catalytic core F(1)
SKUD_189907, YKL222C, YLR286C, YDR369C, YDR371W, YIL123W, YLR050C, YDR414C, YLR307W, YOR256C, YGL196W, YBR075W, YOR010C, YBR286W, YBR162C, YLR308W, YER011W, YGL175C -> Mixed, incl. Polysaccharide catabolic process, and Mre11 complex
SKUD_189907, YKL222C, YDR369C, YLR050C, YDR414C, YOR256C, YBR075W, YOR010C, YBR286W, YER011W, YGL175C -> Mixed, incl. Mre11 complex, and Peptidase M28
YOR377W, YBR022W, YGR177C, YKR096W, YLR313C -> Sterol acetylation, and Macro domain
YGR235C, YGR033C, YMR203W, YAL010C, YGR082W, YNL070W, YGR101W, YLR008C, YOR371C, YNL328C, YKL133C, YJL104W, YNL100W, YDL217C, YMR060C, YKL195W, YBR262C, YGR181W, YKR016W, YNL121C, YEL020W-A, YGR132C, YPR037C, YPL098C, YNL131W, YGR231C, YJR135W-A, YNL122C, YIL146C, YHR005C-A, YMR089C, YCL057C-A, YKR001C, YFR011C, YJL143W, YLL006W, YNR017W, YOR297C, YHR117W, YPR024W, YPL063W, YOR045W, YBR091C, YOL009C -> Protein targeting to mitochondrion, and Mitochondrial calcium ion transport
YGR033C, YMR203W, YAL010C, YGR082W, YNL070W, YGR101W, YLR008C, YOR371C, YNL328C, YKL133C, YJL104W, YDL217C, YMR060C, YKL195W, YGR181W, YNL121C, YEL020W-A, YGR132C, YPR037C, YPL098C, YNL131W, YGR231C, YJR135W-A, YNL122C, YIL146C, YHR005C-A, YMR089C, YKR001C, YJL143W, YLL006W, YNR017W, YOR297C, YHR117W, YPR024W, YPL063W, YOR045W, YBR091C, YOL009C -> Protein targeting to mitochondrion, and Mitochondrial calcium ion transport
SKUD_189907, YLR050C, YDR414C, YOR256C, YOR010C, YER011W -> Mixed, incl. Aspirin ADME, and SsuA/THI5-like
YGR033C, YMR203W, YAL010C, YGR082W, YNL070W, YLR008C, YOR371C, YNL328C, YKL133C, YJL104W, YDL217C, YMR060C, YKL195W, YGR181W, YNL121C, YEL020W-A, YPR037C, YPL098C, YNL131W, YJR135W-A, YHR005C-A, YKR001C, YJL143W, YLL006W, YNR017W, YOR297C, YHR117W, YPL063W, YOR045W, YBR091C, YOL009C -> Protein targeting to mitochondrion
YGR033C, YLR008C, YOR371C, YNL328C, YJL104W, YDL217C, YKL195W, YGR181W, YEL020W-A, YPR037C, YPL098C, YJR135W-A, YHR005C-A, YJL143W, YNR017W, YOR297C, YPL063W, YBR091C -> Mitochondrial protein import
YOR371C, YDL217C, YKL195W, YGR181W, YEL020W-A, YPR037C, YJR135W-A, YHR005C-A, YOR297C, YBR091C -> Protein insertion into mitochondrial inner membrane, and Thiol oxidase activity
